Biotin metabolism - Streptomyces albus
KEGG pathway sals00780
Organism: Streptomyces albus (Prokaryotes > Bacteria > Actinomycetota > Streptomyces)
Projected from a reference pathway through KEGG orthologs, so not all of it need apply to this organism.
Class: Metabolism > Metabolism of cofactors and vitamins

[Biotin biosynthesis, pimeloyl-ACP/CoA => biotin (module M00123, complete in this genome)]
(1) Pimeloyl-[acyl-carrier protein] => 8-Amino-7-oxononanoate. Pimeloyl-[acyl-carrier protein] + L-Alanine <=> 8-Amino-7-oxononanoate + Acyl-carrier protein + CO2 (R10124, EC 2.3.1.47). Catalysed by 8-amino-7-oxononanoate synthase: SLNWT_6650.
(2) New starting compound: Pimeloyl-CoA => 8-Amino-7-oxononanoate. Pimeloyl-CoA + L-Alanine <=> 8-Amino-7-oxononanoate + CoA + CO2 (R03210, EC 2.3.1.47). Catalysed by 8-amino-7-oxononanoate synthase: SLNWT_6650.
(3) 8-Amino-7-oxononanoate => 7,8-Diaminononanoate. S-Adenosyl-L-methionine + 8-Amino-7-oxononanoate <=> S-Adenosyl-4-methylthio-2-oxobutanoate + 7,8-Diaminononanoate (R03231, EC 2.6.1.62). Catalysed by adenosylmethionine---8-amino-7-oxononanoate aminotransferase: SLNWT_6648.
(4) 7,8-Diaminononanoate => Dethiobiotin. ATP + 7,8-Diaminononanoate + CO2 <=> ADP + Orthophosphate + Dethiobiotin (R03182, EC 6.3.3.3). Catalysed by dethiobiotin synthetase: SLNWT_6647.
(5) Dethiobiotin => Biotin. Dethiobiotin + Sulfur donor + 2 S-Adenosyl-L-methionine + 2 e- + 2 H+ <=> Biotin + 2 L-Methionine + 2 5'-Deoxyadenosine (R01078, EC 2.8.1.6). Catalysed by biotin synthase: SLNWT_6649.

[Further reactions]
Malonyl-[acp] methyl ester => 3-Ketoglutaryl-[acp] methyl ester. Malonyl-[acp] methyl ester + Malonyl-[acyl-carrier protein] <=> 3-Ketoglutaryl-[acp] methyl ester + CO2 + Acyl-carrier protein (R10115, EC 2.3.1.179). Catalysed by 3-oxoacyl-[acyl-carrier-protein] synthase II: SLNWT_0911, SLNWT_3328, SLNWT_4684, SLNWT_4916, SLNWT_5441, SLNWT_5677, SLNWT_5679, SLNWT_6967.
3-Ketoglutaryl-[acp] methyl ester => 3-Hydroxyglutaryl-[acp] methyl ester. 3-Ketoglutaryl-[acp] methyl ester + NADPH + H+ <=> 3-Hydroxyglutaryl-[acp] methyl ester + NADP+ (R10116, EC 1.1.1.100). Catalysed by 3-oxoacyl-[acyl-carrier protein] reductase: SLNWT_0061, SLNWT_0570, SLNWT_0860, SLNWT_0927, SLNWT_2730, SLNWT_3289, SLNWT_3326, SLNWT_3524, SLNWT_4918, SLNWT_4946, SLNWT_5012, SLNWT_6041, SLNWT_6062, SLNWT_6586, SLNWT_6937, SLNWT_7096.
Glutaryl-[acp] methyl ester => 3-Ketopimeloyl-[acp] methyl ester. Glutaryl-[acp] methyl ester + Malonyl-[acyl-carrier protein] <=> 3-Ketopimeloyl-[acp] methyl ester + CO2 + Acyl-carrier protein (R10119, EC 2.3.1.179). Catalysed by 3-oxoacyl-[acyl-carrier-protein] synthase II: SLNWT_0911, SLNWT_3328, SLNWT_4684, SLNWT_4916, SLNWT_5441, SLNWT_5677, SLNWT_5679, SLNWT_6967.
3-Ketopimeloyl-[acp] methyl ester => 3-Hydroxypimeloyl-[acp] methyl ester. 3-Ketopimeloyl-[acp] methyl ester + NADPH + H+ <=> 3-Hydroxypimeloyl-[acp] methyl ester + NADP+ (R10120, EC 1.1.1.100). Catalysed by 3-oxoacyl-[acyl-carrier protein] reductase: SLNWT_0061, SLNWT_0570, SLNWT_0860, SLNWT_0927, SLNWT_2730, SLNWT_3289, SLNWT_3326, SLNWT_3524, SLNWT_4918, SLNWT_4946, SLNWT_5012, SLNWT_6041, SLNWT_6062, SLNWT_6586, SLNWT_6937, SLNWT_7096.
8-Amino-7-(carboxyamino)nonanoate => Dethiobiotin. 8-Amino-7-(carboxyamino)nonanoate + ATP <=> Dethiobiotin + ADP + Orthophosphate (R12934, EC 6.3.3.3). Catalysed by dethiobiotin synthetase: SLNWT_6647.
Biotin => Biotinyl-5'-AMP. ATP + Biotin <=> Diphosphate + Biotinyl-5'-AMP (R01074, EC 6.3.4.15). Catalysed by BirA family transcriptional regulator, biotin operon repressor / biotin---[acetyl-CoA-carboxylase] ligase: SLNWT_4850.
Biotinyl-5'-AMP => Holo-[carboxylase]. Biotinyl-5'-AMP + Apo-[carboxylase] <=> AMP + Holo-[carboxylase] (R05145, EC 6.3.4.15). Catalysed by BirA family transcriptional regulator, biotin operon repressor / biotin---[acetyl-CoA-carboxylase] ligase: SLNWT_4850.

[Modules complete in this genome]
Biotin biosynthesis, pimeloyl-ACP/CoA => biotin (M00123)
